Tricarboxylic acid cycle in Lachnoanaerobaculum gingivalis

Class: Carbohydrate metabolism. Proteins placed by automatic annotation (unreviewed entries).

Sub-pathway: (S)-malate from fumarate
Step 1 of 1: fumarate hydratase (EC 4.2.1.2). Genes: fumC (EHV10_12365, A0A3P3QW98)
  (S)-malate = fumarate + H2O [RHEA:12460]

Sub-pathway: isocitrate from oxaloacetate
Step 1 of 2: citrate synthase (unknown stereospecificity) (EC 2.3.3.16); citrate (Si)-synthase (EC 2.3.3.1). Genes: EHV10_09835 (A0A3P3QXT5), EHV10_06080 (A0A3P3QZA5)
  oxaloacetate + acetyl-CoA + H2O = citrate + CoA + H(+) [RHEA:16845]

Not placed at a step:
Other members. Genes: EHV10_04930 (A0A3P3QZ94)
